L-methionine biosynthesis via de novo pathway in Flavobacterium chilense

Class: Amino-acid biosynthesis. Proteins placed by automatic annotation (unreviewed entries).

Sub-pathway: L-homocysteine from O-succinyl-L-homoserine
Step 1 of 1. Genes: metZ (SAMN05444484_11420, A0A1M7MSU6)
  O-succinyl-L-homoserine + hydrogen sulfide = L-homocysteine + succinate [RHEA:27826]

Sub-pathway: L-homoserine from L-aspartate
Step 1 of 3: aspartate kinase (EC 2.7.2.4). Genes: SAMN05444484_102827 (A0A1M7E1Z9)
  L-aspartate + ATP = 4-phospho-L-aspartate + ADP [RHEA:23776]
Step 1 of 3: aspartate kinase (EC 2.7.2.4); homoserine dehydrogenase (EC 1.1.1.3). Genes: SAMN05444484_101627 (A0A1M6YL48), SAMN05444484_11418 (A0A1M7MST8)
  L-aspartate + ATP = 4-phospho-L-aspartate + ADP [RHEA:23776]
  L-homoserine + NAD(+) = L-aspartate 4-semialdehyde + NADH + H(+) [RHEA:15757]
  L-homoserine + NADP(+) = L-aspartate 4-semialdehyde + NADPH + H(+) [RHEA:15761]
Step 2 of 3: aspartate-semialdehyde dehydrogenase (EC 1.2.1.11). Genes: asd (SAMN05444484_108185, A0A1M7KY78)
  L-aspartate 4-semialdehyde + phosphate + NADP(+) = 4-phospho-L-aspartate + NADPH + H(+) [RHEA:24284]
Step 3 of 3: homoserine dehydrogenase (EC 1.1.1.3). Genes: SAMN05444484_11414 (A0A1M7MS98)
  L-homoserine + NADP(+) = L-aspartate 4-semialdehyde + NADPH + H(+) [RHEA:15761]

Sub-pathway: L-methionine from L-homocysteine (MetE route)
Step 1 of 1: 5-methyltetrahydropteroyltriglutamate--homocysteine S-methyltransferase (EC 2.1.1.14). Genes: metE (SAMN05444484_1102, A0A1M7LPV1)
  5-methyltetrahydropteroyltri-L-glutamate + L-homocysteine = tetrahydropteroyltri-L-glutamate + L-methionine [RHEA:21196]

Sub-pathway: L-methionine from L-homocysteine (MetH route)
Step 1 of 1: methionine synthase (EC 2.1.1.13). Genes: SAMN05444484_11438 (A0A1M7MTN1)
  (6S)-5-methyl-5,6,7,8-tetrahydrofolate + L-homocysteine = (6S)-5,6,7,8-tetrahydrofolate + L-methionine [RHEA:11172]
